UDP-alpha-D-glucuronate biosynthesis in Hippocampus comes

Class: Nucleotide-sugar biosynthesis. Proteins placed by automatic annotation (unreviewed entries).

Sub-pathway: UDP-alpha-D-glucuronate from UDP-alpha-D-glucose
Step 1 of 1: UDP-glucose 6-dehydrogenase (EC 1.1.1.22). Genes: ENSHCOG00000002370.1 (A0A3Q2XCZ1)
  UDP-alpha-D-glucose + 2 NAD(+) + H2O = UDP-alpha-D-glucuronate + 2 NADH + 3 H(+) [RHEA:23596]
